Tryptophan metabolism - Brasilonema sennae
KEGG pathway bsen00380
Organism: Brasilonema sennae (Prokaryotes > Bacteria > Cyanobacteriota > Brasilonema)
Derived from the reference map by orthology, which does not show that the pathway is active here.
Only part of this genome's gene assignments is listed here.
Class: Metabolism > Amino acid metabolism

## Reactions
- 3-Hydroxyanthranilate => Cinnavalininate. 2 3-Hydroxyanthranilate + 4 Oxygen <=> Cinnavalininate + 2 Superoxide + 2 Hydrogen peroxide + 2 H+ (R02670, EC 1.11.1.21). Catalysed by catalase-peroxidase: katG (DP114_11065).
- 2-Oxoadipate => Glutaryl-CoA. 2-Oxoadipate + CoA + NAD+ <=> Glutaryl-CoA + CO2 + NADH + H+ (R01933, EC 1.2.1.-). Catalysed by dihydrolipoyl dehydrogenase: lpdA (DP114_27675).
